# RNA processing > pre-mRNA splicing > spliceosome-associated non-snRNP MOS4-associated complex (MAC) > associated components > component SYF2

Organism: Zostera marina
Source: MapMan bin assignment (PLAZA 5.0)

Genes assigned to this bin (1):
- Zosma02g15310

Identifier: 16.2.5.2.7
Parent bin: RNA processing > pre-mRNA splicing > spliceosome-associated non-snRNP MOS4-associated complex (MAC) > associated components
